Heme A biosynthesis in Flavobacterium fluviale

Class: Porphyrin-containing compound metabolism. Proteins placed by automatic annotation (unreviewed entries).

Sub-pathway: heme A from heme O
Step 1 of 1: heme a synthase (EC 1.17.99.9). Genes: ctaA (HYN86_20195, A0A344LXY8)
  Fe(II)-heme o + 2 A + H2O = Fe(II)-heme a + 2 AH2 [RHEA:63388]
